MapMan bin: Vesicle trafficking > post-Golgi trafficking > target membrane fusion > membrane fusion complexes > Qbc-type SNARE components > SNAP25-group component
Species: Avicennia marina
Database: MapMan bin assignment (PLAZA 5.0)
Identifier: 22.3.5.1.3.1
Parent bin: Vesicle trafficking > post-Golgi trafficking > target membrane fusion > membrane fusion complexes > Qbc-type SNARE components

Genes assigned to this bin (3):
- MSTRG.22970
- MSTRG.740
- MSTRG.4466
